Organism: Eucalyptus grandis
Source: MapMan bin assignment (PLAZA 5.0)

Genes assigned to this bin (1):
- LOC104437726 (protein TIC236, chloroplastic)

MapMan bin: Protein translocation > chloroplast > inner envelope TIC translocation system > TOC-TIC interconnecting protein (Tic236)
Identifier: 23.1.3.7
Parent bin: Protein translocation > chloroplast > inner envelope TIC translocation system
